Glycerolipid metabolism - Thomasclavelia spiroformis
KEGG pathway tsf00561
Organism: Thomasclavelia spiroformis (Prokaryotes > Bacteria > other Bacillota > Thomasclavelia)
Derived from the reference map by orthology, which does not show that the pathway is active here.
Class: Metabolism > Lipid metabolism

## Reactions
* 1-Acyl-sn-glycerol 3-phosphate => Phosphatidate. Phosphatidate + CoA <=> 1-Acyl-sn-glycerol 3-phosphate + Acyl-CoA (R02241, EC 2.3.1.51). Catalysed by 1-acyl-sn-glycerol-3-phosphate acyltransferase: NQ543_03300.
* Acyl phosphate + sn-Glycerol 3-phosphate => 1-Acyl-sn-glycerol 3-phosphate. Acyl phosphate + sn-Glycerol 3-phosphate <=> 1-Acyl-sn-glycerol 3-phosphate + Orthophosphate (R12241, EC 2.3.1.275). Catalysed by acyl phosphate:glycerol-3-phosphate acyltransferase: plsY (NQ543_06000).
* 1,2-Diacyl-sn-glycerol => Phosphatidate. ATP + 1,2-Diacyl-sn-glycerol <=> ADP + Phosphatidate (R02240, EC 2.7.1.107). Catalysed by diacylglycerol kinase (ATP): NQ543_08575; diacylglycerol kinase (ATP): NQ543_01850.
* 1,2-Diacyl-sn-glycerol => 1,2-Diacyl-3-alpha-D-glucosyl-sn-glycerol. UDP-glucose + 1,2-Diacyl-sn-glycerol <=> UDP + 1,2-Diacyl-3-alpha-D-glucosyl-sn-glycerol (R10850, EC 2.4.1.337). Catalysed by 1,2-diacylglycerol 3-alpha-glucosyltransferase: NQ543_08655.
* 1,2-Diacyl-3-alpha-D-glucosyl-sn-glycerol => alpha-Kojibiosyldiacylglycerol. UDP-glucose + 1,2-Diacyl-3-alpha-D-glucosyl-sn-glycerol <=> UDP + alpha-Kojibiosyldiacylglycerol (R05164, EC 2.4.1.208). Catalysed by 1,2-diacylglycerol-3-alpha-glucose alpha-1,2-glucosyltransferase: NQ543_08665.
* D-Glycerate => 2-Phospho-D-glycerate. D-Glycerate + ATP <=> 2-Phospho-D-glycerate + ADP (R08572, EC 2.7.1.165). Catalysed by glycerate 2-kinase: NQ543_03370.
* Acyl-[acyl-carrier protein] => Acyl phosphate. Acyl-[acyl-carrier protein] + Orthophosphate <=> Acyl phosphate + Acyl-carrier protein (R12240, EC 2.3.1.274). Catalysed by phosphate acyltransferase: plsX (NQ543_07140).
